A KEGG organism pathway
Organism: Olivibacter sp. LS-1 (Prokaryotes > Bacteria > Bacteroidota > Olivibacter)
The steps and any description are KEGG's general ones. This genome's genes are matched to them by orthology.

Genes:
* wcaI (FKG96_06655): colanic acid biosynthesis glycosyltransferase WcaI [K03208]
* wcaF (FKG96_06645): colanic acid biosynthesis acetyltransferase WcaF [K03818; EC 2.3.1.-]
* FKG96_05845: undecaprenyl/decaprenyl-phosphate alpha-N-acetylglucosaminyl 1-phosphate transferase [K02851; EC 2.7.8.33, 2.7.8.35]
* FKG96_06990: hypothetical protein [K12582; EC 2.4.1.325]
* FKG96_07110: MBOAT family protein [K19294]
* FKG96_14445: MBOAT family protein [K19294]
* FKG96_19545: glycosyltransferase family 2 protein [K11936; EC 2.4.1.-]
* FKG96_05955: transferase [K00640; EC 2.3.1.30]
* FKG96_07020: serine acetyltransferase [K00640; EC 2.3.1.30]
* FKG96_17750: serine acetyltransferase [K00640; EC 2.3.1.30]
* FKG96_07220: glycosyltransferase [K13658; EC 2.4.1.251]

Name of this pathway: Exopolysaccharide biosynthesis - Olivibacter sp. LS-1
KEGG pathway oli00543
Class: Metabolism > Glycan biosynthesis and metabolism
